MapMan bin: Protein homeostasis > ubiquitin-proteasome system > ubiquitin-fold protein conjugation > Cullin-based ubiquitylation complexes > CUL4-DDB1 E3 ubiquitin ligase complexes > substrate adaptor activities > COP1-SPA substrate adaptor subcomplex
Species: Oryza sativa Kitaake
Database: MapMan bin assignment (PLAZA 5.0)
Identifier: 19.2.2.8.3.4.4
Parent bin: Protein homeostasis > ubiquitin-proteasome system > ubiquitin-fold protein conjugation > Cullin-based ubiquitylation complexes > CUL4-DDB1 E3 ubiquitin ligase complexes > substrate adaptor activities
Child terms with annotated genes: Protein homeostasis > ubiquitin-proteasome system > ubiquitin-fold protein conjugation > Cullin-based ubiquitylation complexes > CUL4-DDB1 E3 ubiquitin ligase complexes > substrate adaptor activities > COP1-SPA substrate adaptor subcomplex > component COP1 (1); Protein homeostasis > ubiquitin-proteasome system > ubiquitin-fold protein conjugation > Cullin-based ubiquitylation complexes > CUL4-DDB1 E3 ubiquitin ligase complexes > substrate adaptor activities > COP1-SPA substrate adaptor subcomplex > regulator component SPA (1)

Protein homeostasis > ubiquitin-proteasome system > ubiquitin-fold protein conjugation > Cullin-based ubiquitylation complexes > CUL4-DDB1 E3 ubiquitin ligase complexes > substrate adaptor activities > COP1-SPA substrate adaptor subcomplex > component COP1 (1):
OsKitaake02g348800

Protein homeostasis > ubiquitin-proteasome system > ubiquitin-fold protein conjugation > Cullin-based ubiquitylation complexes > CUL4-DDB1 E3 ubiquitin ligase complexes > substrate adaptor activities > COP1-SPA substrate adaptor subcomplex > regulator component SPA (1):
- OsKitaake05g269800
